Clusters of the STRING functional association network
Organism: Stenotrophomonas rhizophila

Mixed, incl. Putative zinc- or iron-chelating domain, and Zinc finger, DksA/TraR C4-type: AHY58184.1, AHY58185.1, AHY58186.1, AHY58187.1, AHY58193.1, AHY58194.1, AHY58666.1, AHY59341.1, AHY59342.1, AHY59343.1, AHY59344.1, AHY60618.1, AHY60619.1, AHY60620.1
Mixed, incl. Putative zinc- or iron-chelating domain, and Short-chain dehydrogenase/reductase, conserved site: AHY58193.1, AHY58194.1, AHY58666.1, AHY60618.1, AHY60619.1, AHY60620.1
Mixed, incl. HIT domain, and Methylthiotransferase: AHY58267.1, AHY58268.1, AHY58269.1, rimO, AHY58271.1
Mostly uncharacterized, incl. TatD related DNase, and Asparagine synthase: AHY57680.1, AHY57682.1, AHY57683.1, AHY58196.1, AHY58511.1, AHY58512.1, AHY58513.1, AHY58514.1, AHY58516.1, AHY58517.1, AHY59723.1, AHY59724.1
Mixed, incl. TatD related DNase, and Asparagine synthase: AHY58511.1, AHY58512.1, AHY58513.1, AHY58514.1, AHY58516.1, AHY58517.1
Mixed, incl. Tail specific protease, and 6-phosphogluconate dehydrogenase, NADP-binding: AHY57680.1, AHY57682.1, AHY57683.1, AHY58196.1, AHY59723.1, AHY59724.1
Mixed, incl. PmbA/TldA metallopeptidase domain 1, and Maf-like protein: AHY58228.1, AHY58229.1, AHY58230.1, AHY58231.1, tldD, pmbA, AHY58235.1, AHY59046.1, AHY60861.1, AHY60862.1, AHY60863.1, AHY60864.1, AHY60865.1, AHY60866.1, AHY60867.1, AHY60868.1, AHY60869.1, AHY60870.1, AHY60871.1
Mixed, incl. PmbA/TldA metallopeptidase domain 1, and Cobalamin metabolic process: AHY59046.1, AHY60861.1, AHY60862.1, AHY60863.1, AHY60864.1, AHY60865.1, AHY60866.1, AHY60867.1, AHY60868.1, AHY60869.1, AHY60870.1, AHY60871.1
Mixed, incl. PmbA/TldA metallopeptidase domain 1, and Cobalamin metabolic process: AHY60863.1, AHY60864.1, AHY60865.1, AHY60867.1, AHY60868.1, AHY60869.1, AHY60870.1
Mixed, incl. Metalloprotease TldD/E, central domain, and Maf-like protein: AHY58228.1, AHY58229.1, AHY58230.1, AHY58231.1, tldD, pmbA, AHY58235.1
Mixed, incl. Cellular amino acid catabolic process, and Tyrosine metabolism: AHY57244.1, AHY57250.1, kynA, AHY57336.1, AHY57339.1, AHY57340.1, hmgA, AHY57750.1, AHY57751.1, AHY57752.1, AHY57753.1, AHY57754.1, AHY57757.1, mscL, AHY57929.1, AHY57930.1, AHY57931.1, AHY57985.1, AHY57989.1, AHY57990.1, AHY58207.1, AHY58208.1, AHY58209.1, AHY58210.1, AHY58211.1, AHY58212.1, AHY58213.1, AHY58479.1, AHY58541.1, AHY58553.1, AHY58554.1, AHY58555.1, sbcB, kmo, kynU, nbaC, AHY58560.1, AHY58561.1, AHY58562.1, AHY58563.1, hutU, AHY58605.1, hutH, hutI, AHY58608.1, AHY58609.1, AHY59173.1, AHY59174.1, AHY59962.1, AHY59963.1, AHY59964.1, AHY60418.1, AHY60419.1, AHY60921.1, AHY60922.1, AHY60923.1
Mixed, incl. Aromatic amino acid family catabolic process, and Tyrosine metabolism: AHY57244.1, AHY57250.1, kynA, AHY57336.1, AHY57339.1, AHY57340.1, hmgA, mscL, AHY57929.1, AHY57930.1, AHY57931.1, AHY58207.1, AHY58208.1, AHY58209.1, AHY58210.1, AHY58211.1, AHY58212.1, AHY58213.1, AHY58479.1, AHY58553.1, AHY58554.1, AHY58555.1, sbcB, kmo, kynU, nbaC, AHY58560.1, AHY58561.1, AHY58562.1, AHY58563.1, AHY60418.1, AHY60419.1, AHY60921.1, AHY60922.1, AHY60923.1
Mixed, incl. Aromatic amino acid family catabolic process, and Tyrosine metabolism: AHY57244.1, AHY57250.1, kynA, AHY57336.1, AHY57339.1, AHY57340.1, hmgA, mscL, AHY57929.1, AHY57930.1, AHY57931.1, AHY58479.1, AHY58553.1, AHY58554.1, AHY58555.1, sbcB, kmo, kynU, nbaC, AHY58560.1, AHY58561.1, AHY58562.1, AHY58563.1, AHY60418.1, AHY60419.1, AHY60921.1, AHY60922.1, AHY60923.1
Mixed, incl. Tyrosine metabolism, and Aromatic amino acid family catabolic process: kynA, AHY57336.1, AHY57339.1, AHY57340.1, hmgA, mscL, AHY57929.1, AHY57930.1, AHY57931.1, AHY58479.1, AHY60418.1, AHY60419.1, AHY60922.1
Styrene degradation, and Diol metabolic process: AHY57340.1, hmgA, AHY58479.1, AHY60418.1, AHY60419.1, AHY60922.1
Mixed, incl. Quinolinate metabolic process, and Oligoribonuclease: AHY57244.1, AHY57250.1, AHY58553.1, AHY58554.1, AHY58555.1, sbcB, kmo, kynU, nbaC, AHY58560.1, AHY58561.1, AHY58562.1, AHY58563.1
Mixed, incl. Quinolinate metabolic process, and Oligoribonuclease: AHY58553.1, AHY58554.1, AHY58555.1, sbcB, kmo, kynU, nbaC
Mixed, incl. Sporulation, and Enoyl-(Acyl carrier protein) reductase: AHY57244.1, AHY57250.1, AHY58560.1, AHY58561.1, AHY58562.1, AHY58563.1
Mixed, incl. Queuosine salvage, and L-methylmalonyl-CoA metabolic process: AHY58207.1, AHY58208.1, AHY58209.1, AHY58210.1, AHY58211.1, AHY58212.1, AHY58213.1
DNA topoisomerase, type IIA-like domain superfamily: gyrA, parE, parC, AHY59674.1, gyrB
Mixed, incl. Histidine catabolic process, and Response to cold: AHY57750.1, AHY57751.1, AHY57752.1, AHY57753.1, AHY57754.1, AHY57757.1, AHY57985.1, AHY58541.1, hutU, AHY58605.1, hutH, hutI, AHY58608.1, AHY58609.1, AHY59962.1, AHY59963.1, AHY59964.1
Histidine metabolism, and Guanine catabolic process: hutU, AHY58605.1, hutH, hutI, AHY58608.1, AHY58609.1
Mixed, incl. Alditol metabolic process, and Glutathione transferase activity: AHY57750.1, AHY57751.1, AHY57752.1, AHY57753.1, AHY57754.1
Mostly uncharacterized, incl. RNA polymerase sigma-70 like, and Mechanosensitive ion channel: AHY57288.1, AHY57319.1, AHY57320.1, AHY57321.1, AHY57322.1, AHY57323.1, AHY57327.1, AHY57328.1, AHY57329.1, AHY57464.1, AHY57465.1, AHY58188.1, AHY58189.1, AHY58190.1, AHY58191.1, AHY58192.1, AHY58491.1, AHY58492.1, AHY58493.1, AHY58635.1, AHY58636.1, AHY58861.1, AHY59360.1, AHY59361.1, AHY59362.1, AHY59363.1, AHY59364.1, AHY59407.1, AHY59408.1, AHY59409.1, AHY59411.1, AHY59412.1, AHY59413.1, AHY59414.1, AHY59415.1, AHY59416.1, AHY59670.1, AHY59829.1, AHY60564.1, AHY60565.1, AHY60569.1, AHY60570.1, AHY60572.1, AHY60573.1, AHY60705.1, AHY60706.1, AHY60707.1, AHY60708.1, AHY60709.1, AHY60710.1, AHY60711.1, AHY60712.1, AHY60713.1, AHY60714.1, AHY60715.1, AHY61026.1, AHY61027.1, AHY61028.1
Mixed, incl. RNA polymerase sigma-70 like, and Cyclopropane-fatty-acyl-phospholipid synthase activity: AHY57327.1, AHY57328.1, AHY57329.1, AHY58188.1, AHY58189.1, AHY58190.1, AHY58191.1, AHY58192.1, AHY58491.1, AHY58492.1, AHY58493.1, AHY58635.1, AHY58636.1, AHY58861.1, AHY59360.1, AHY59361.1, AHY59362.1, AHY59363.1, AHY59364.1, AHY59407.1, AHY59408.1, AHY59409.1, AHY59411.1, AHY59412.1, AHY59413.1, AHY59414.1, AHY59415.1, AHY59416.1, AHY59829.1, AHY60705.1, AHY60706.1, AHY60707.1, AHY60708.1, AHY60709.1, AHY60710.1, AHY60711.1, AHY60712.1, AHY60713.1, AHY60714.1, AHY60715.1
Mixed, incl. RNA polymerase sigma-70 like, and Putative adhesin: AHY57327.1, AHY57328.1, AHY57329.1, AHY58188.1, AHY58189.1, AHY58190.1, AHY58191.1, AHY58192.1, AHY58635.1, AHY58636.1, AHY59360.1, AHY59361.1, AHY59362.1, AHY59363.1, AHY59364.1, AHY59411.1, AHY59412.1, AHY59413.1, AHY59414.1, AHY59415.1, AHY59416.1, AHY59829.1, AHY60714.1, AHY60715.1
Mixed, incl. RNA polymerase sigma-70 like, and Flavin reductase like domain: AHY57327.1, AHY57328.1, AHY57329.1, AHY58635.1, AHY58636.1, AHY59360.1, AHY59361.1, AHY59362.1, AHY59363.1, AHY59364.1, AHY59411.1, AHY59412.1, AHY59413.1, AHY59414.1, AHY59415.1, AHY59416.1, AHY59829.1, AHY60714.1, AHY60715.1
Mixed, incl. RNA polymerase sigma-70 like, and Regulation of translational initiation: AHY57327.1, AHY57328.1, AHY57329.1, AHY58635.1, AHY58636.1, AHY59360.1, AHY59361.1, AHY59362.1, AHY59363.1, AHY59364.1, AHY59829.1, AHY60714.1, AHY60715.1
Sigma-70, region 4, and Sigma factor antagonist activity: AHY58635.1, AHY58636.1, AHY59829.1, AHY60714.1, AHY60715.1
Mixed, incl. Regulation of translational initiation, and RNA polymerase sigma-70 region 4: AHY59360.1, AHY59361.1, AHY59362.1, AHY59363.1, AHY59364.1
Mixed, incl. Flavin reductase like domain, and Tetratricopeptide repeat: AHY59412.1, AHY59413.1, AHY59414.1, AHY59415.1, AHY59416.1
Mixed, incl. Putative adhesin, and Mechanosensitive ion channel: AHY58188.1, AHY58189.1, AHY58190.1, AHY58191.1, AHY58192.1
Mixed, incl. Cyclopropane-fatty-acyl-phospholipid synthase activity, and Amine oxidase: AHY58861.1, AHY59407.1, AHY59408.1, AHY59409.1, AHY60705.1, AHY60706.1, AHY60707.1, AHY60708.1, AHY60709.1, AHY60710.1, AHY60711.1, AHY60712.1, AHY60713.1
Cyclopropane-fatty-acyl-phospholipid synthase activity, and Amine oxidase: AHY60707.1, AHY60708.1, AHY60710.1, AHY60711.1, AHY60712.1
Mostly uncharacterized, incl. Mechanosensitive ion channel, and PGBD superfamily: AHY57288.1, AHY57319.1, AHY57320.1, AHY57321.1, AHY57322.1, AHY57323.1, AHY57464.1, AHY57465.1, AHY59670.1, AHY60564.1, AHY60565.1, AHY60569.1, AHY60570.1, AHY60572.1, AHY60573.1, AHY61026.1, AHY61027.1, AHY61028.1
Mostly uncharacterized, incl. PGBD superfamily, and C-type lectin fold: AHY57288.1, AHY57319.1, AHY57320.1, AHY57321.1, AHY57322.1, AHY57323.1, AHY57464.1, AHY57465.1, AHY59670.1, AHY61026.1, AHY61027.1, AHY61028.1
Mixed, incl. PGBD superfamily, and C-type lectin fold: AHY57464.1, AHY57465.1, AHY61026.1, AHY61027.1, AHY61028.1
Mixed, incl. Lipocalin, bacterial, and Polyamine catabolic process: AHY57319.1, AHY57320.1, AHY57321.1, AHY57322.1, AHY57323.1
Mixed, incl. Virulence factor BrkB, and Sodium Bile acid symporter family: AHY60564.1, AHY60565.1, AHY60569.1, AHY60570.1, AHY60572.1, AHY60573.1
Mixed, incl. Acriflavin resistance protein, and RND efflux pump, membrane fusion protein: AHY57127.1, AHY57128.1, AHY57129.1, AHY57130.1, AHY57132.1, AHY57390.1, AHY57391.1, AHY57392.1, AHY57393.1, AHY57493.1, AHY57494.1, AHY57495.1, AHY57496.1, AHY57609.1, AHY57610.1, AHY57612.1, AHY57613.1, AHY57614.1, AHY57615.1, AHY57653.1, AHY57654.1, AHY57655.1, AHY57789.1, AHY57790.1, AHY57791.1, AHY57792.1, AHY57793.1, AHY57794.1, AHY57921.1, AHY57922.1, AHY58547.1, AHY58548.1, AHY58549.1, AHY59175.1, AHY59176.1, AHY59312.1, AHY59313.1, AHY59314.1, AHY59396.1, AHY59397.1, AHY59398.1, AHY59399.1, AHY59400.1, AHY59401.1, AHY59402.1, AHY59656.1, macB, AHY59658.1, AHY60284.1, AHY60285.1, AHY60667.1, AHY60668.1, AHY60669.1, AHY60670.1
